# Folate biosynthesis - Stutzerimonas stutzeri CCUG 29243
KEGG pathway psc00790
Organism: Stutzerimonas stutzeri CCUG 29243 (Prokaryotes > Bacteria > other Gammaproteobacteria > Stutzerimonas)
Projected from a reference pathway through KEGG orthologs, so not all of it need apply to this organism.
Class: Metabolism > Metabolism of cofactors and vitamins

Tetrahydrofolate biosynthesis, GTP => THF (module M00126, complete in this genome)
1. GTP => Formamidopyrimidine nucleoside triphosphate. GTP + H2O <=> Formamidopyrimidine nucleoside triphosphate (R00428, EC 3.5.4.16). Catalysed by GTP cyclohydrolase IA: A458_10940, folE (A458_12365).
2. Formamidopyrimidine nucleoside triphosphate => 2,5-Diaminopyrimidine nucleoside triphosphate. Formamidopyrimidine nucleoside triphosphate + H2O <=> 2,5-Diaminopyrimidine nucleoside triphosphate + Formate (R05046, EC 3.5.4.16). Catalysed by GTP cyclohydrolase IA: A458_10940, folE.
3. 2,5-Diaminopyrimidine nucleoside triphosphate <=> 2,5-Diamino-6-(5'-triphosphoryl-3',4'-trihydroxy-2'-oxopentyl)-amino-4-oxopyrimidine (R05048, EC 3.5.4.16). Catalysed by GTP cyclohydrolase IA: A458_10940, folE.
4. 2,5-Diamino-6-(5'-triphosphoryl-3',4'-trihydroxy-2'-oxopentyl)-amino-4-oxopyrimidine => 7,8-Dihydroneopterin 3'-triphosphate. 7,8-Dihydroneopterin 3'-triphosphate + H2O <=> 2,5-Diamino-6-(5'-triphosphoryl-3',4'-trihydroxy-2'-oxopentyl)-amino-4-oxopyrimidine (R04639, EC 3.5.4.16). Catalysed by GTP cyclohydrolase IA: A458_10940, folE.
5. 7,8-Dihydroneopterin 3'-triphosphate => Dihydroneopterin phosphate. Reaction R04638. No gene is listed for this step.
6. Dihydroneopterin phosphate => 7,8-Dihydroneopterin. Reaction R04621. No gene is listed for this step.
  Alternative to steps 5-6: 7,8-Dihydroneopterin 3'-triphosphate => 7,8-Dihydroneopterin. 7,8-Dihydroneopterin 3'-triphosphate + 3 H2O <=> 7,8-Dihydroneopterin + 3 Orthophosphate (R04620, EC 3.1.3.1). Catalysed by alkaline phosphatase D: A458_03030.
7. 7,8-Dihydroneopterin => 6-(Hydroxymethyl)-7,8-dihydropterin. 7,8-Dihydroneopterin <=> Glycolaldehyde + 6-(Hydroxymethyl)-7,8-dihydropterin (R03504, EC 4.1.2.25). Catalysed by 7,8-dihydroneopterin aldolase/epimerase/oxygenase: A458_18430.
8. 6-(Hydroxymethyl)-7,8-dihydropterin => 6-Hydroxymethyl-7,8-dihydropterin diphosphate. ATP + 6-(Hydroxymethyl)-7,8-dihydropterin <=> AMP + 6-Hydroxymethyl-7,8-dihydropterin diphosphate (R03503, EC 2.7.6.3). Catalysed by 2-amino-4-hydroxy-6-hydroxymethyldihydropteridine diphosphokinase: A458_04210, A458_18425.
9. From the product of step 7: 6-(Hydroxymethyl)-7,8-dihydropterin => Dihydropteroate. 6-(Hydroxymethyl)-7,8-dihydropterin + 4-Aminobenzoate <=> Dihydropteroate + H2O (R03066, EC 2.5.1.15). Catalysed by dihydropteroate synthase: A458_04105.
10. From the product of step 8: 6-Hydroxymethyl-7,8-dihydropterin diphosphate => Dihydropteroate. 6-Hydroxymethyl-7,8-dihydropterin diphosphate + 4-Aminobenzoate <=> Diphosphate + Dihydropteroate (R03067, EC 2.5.1.15). Catalysed by dihydropteroate synthase: A458_04105.
11. Dihydropteroate => Dihydrofolate. ATP + Dihydropteroate + L-Glutamate <=> ADP + Orthophosphate + Dihydrofolate (R02237, EC 6.3.2.12, 6.3.2.17). Catalysed by dihydrofolate synthase / folylpolyglutamate synthase: A458_11870.
12. Dihydrofolate <=> Tetrahydrofolate. Tetrahydrofolate + NAD+ <=> Dihydrofolate + NADH + H+ (R00936, EC 1.5.1.3). Catalysed by dihydrofolate reductase: A458_01215; dihydromonapterin reductase / dihydrofolate reductase: A458_16075. Alternatively: Tetrahydrofolate + NADP+ <=> Dihydrofolate + NADPH + H+ (R00939, EC 1.5.1.3). Catalysed by dihydrofolate reductase: A458_01215; dihydromonapterin reductase / dihydrofolate reductase: A458_16075.

PreQ1 biosynthesis, GTP => 7-Aminomethyl-7-deazaguanine (module M00988, complete in this genome)
1. GTP => Formamidopyrimidine nucleoside triphosphate. Reaction R00428 (A458_10940, folE), as in step 1 of module M00126.
2. Formamidopyrimidine nucleoside triphosphate => 2,5-Diaminopyrimidine nucleoside triphosphate. Reaction R05046 (A458_10940, folE), as in step 2 of module M00126.
3. 2,5-Diaminopyrimidine nucleoside triphosphate => 2,5-Diamino-6-(5'-triphosphoryl-3',4'-trihydroxy-2'-oxopentyl)-amino-4-oxopyrimidine. Reaction R05048 (A458_10940, folE), as in step 3 of module M00126.
4. 2,5-Diamino-6-(5'-triphosphoryl-3',4'-trihydroxy-2'-oxopentyl)-amino-4-oxopyrimidine => 7,8-Dihydroneopterin 3'-triphosphate. Reaction R04639 (A458_10940, folE), as in step 4 of module M00126.
5. 7,8-Dihydroneopterin 3'-triphosphate => 6-Carboxy-5,6,7,8-tetrahydropterin. 7,8-Dihydroneopterin 3'-triphosphate + H2O <=> 6-Carboxy-5,6,7,8-tetrahydropterin + Acetaldehyde + Triphosphate (R09959, EC 4.1.2.50). Catalysed by 6-pyruvoyltetrahydropterin/6-carboxytetrahydropterin synthase: A458_09210.
6. 6-Carboxy-5,6,7,8-tetrahydropterin => 7-Carboxy-7-carbaguanine. 6-Carboxy-5,6,7,8-tetrahydropterin <=> 7-Carboxy-7-carbaguanine + Ammonia (R10002, EC 4.3.99.3). Catalysed by 7-carboxy-7-deazaguanine synthase: A458_14665.
7. 7-Carboxy-7-carbaguanine => 7-Cyano-7-carbaguanine. 2 ATP + Ammonia + 7-Carboxy-7-carbaguanine <=> 2 AMP + 2 Diphosphate + 7-Cyano-7-carbaguanine (R09978, EC 6.3.4.20). Catalysed by 7-cyano-7-deazaguanine synthase: A458_14660.
8. 7-Cyano-7-carbaguanine => 7-Aminomethyl-7-carbaguanine. 7-Aminomethyl-7-carbaguanine + 2 NADP+ <=> 7-Cyano-7-carbaguanine + 2 NADPH + 2 H+ (R07605, EC 1.7.1.13). Catalysed by 7-cyano-7-deazaguanine reductase: queF (A458_09105).

Molybdenum cofactor biosynthesis, GTP => molybdenum cofactor (module M00880, partly present)
1. GTP => (8S)-3',8-Cyclo-7,8-dihydroguanosine 5'-triphosphate. Reaction R09394. No gene is listed for this step.
2. (8S)-3',8-Cyclo-7,8-dihydroguanosine 5'-triphosphate => Precursor Z. (8S)-3',8-Cyclo-7,8-dihydroguanosine 5'-triphosphate + H2O <=> Precursor Z + Diphosphate (R11372, EC 4.6.1.17). Catalysed by cyclic pyranopterin monophosphate synthase: moaC (A458_15900).
3. Precursor Z => Molybdopterin. Precursor Z + 2 Thiocarboxy-[sulfur-carrier protein] <=> Molybdopterin + 2 Sulfur-carrier protein (R09395, EC 2.8.1.12). Catalysed by molybdopterin synthase catalytic subunit: A458_15890.
4. Molybdopterin => Adenylated molybdopterin. ATP + Molybdopterin <=> Diphosphate + Adenylated molybdopterin (R09726, EC 2.7.7.75). Catalysed by molybdopterin adenylyltransferase: A458_17295.
5. Adenylated molybdopterin => Molybdoenzyme molybdenum cofactor. Adenylated molybdopterin + Molybdate <=> Molybdoenzyme molybdenum cofactor + AMP + H2O (R09735, EC 2.10.1.1). Catalysed by molybdopterin molybdotransferase: A458_17290.

Further reactions
  GTP => 2,5-Diamino-6-(5-phospho-D-ribosylamino)pyrimidin-4(3H)-one. GTP + 4 H2O <=> Formate + 2,5-Diamino-6-(5-phospho-D-ribosylamino)pyrimidin-4(3H)-one + 2 Orthophosphate (R00425, EC 3.5.4.25). Catalysed by GTP cyclohydrolase II: ribA (A458_17615); 3,4-dihydroxy 2-butanone 4-phosphate synthase / GTP cyclohydrolase II: A458_17645.
  7,8-Dihydroneopterin 3'-triphosphate => 6-Pyruvoyltetrahydropterin. 7,8-Dihydroneopterin 3'-triphosphate <=> 6-Pyruvoyltetrahydropterin + Triphosphate (R04286, EC 4.2.3.12). Catalysed by 6-pyruvoyltetrahydropterin/6-carboxytetrahydropterin synthase: A458_09210.
  7,8-Dihydroneopterin 3'-triphosphate <=> 7,8-Dihydromonapterin 3'-triphosphate (R11082, EC 5.1.99.7). Catalysed by D-erythro-7,8-dihydroneopterin triphosphate epimerase: folX (A458_10945), folX (A458_16080).
  7,8-Dihydroneopterin => 7,8-Dihydroxanthopterin. 7,8-Dihydroneopterin + Oxygen <=> 7,8-Dihydroxanthopterin + Formate + Glycolaldehyde (R11037, EC 1.13.11.81). Catalysed by 7,8-dihydroneopterin aldolase/epimerase/oxygenase: A458_18430.
  7,8-Dihydroneopterin <=> 7,8-Dihydromonapterin (R11073, EC 5.1.99.8). Catalysed by 7,8-dihydroneopterin aldolase/epimerase/oxygenase: A458_18430.
  7,8-Dihydromonapterin => 5,6,7,8-Tetrahydromonapterin. 5,6,7,8-Tetrahydromonapterin + NADP+ <=> 7,8-Dihydromonapterin + NADPH + H+ (R11019, EC 1.5.1.50). Catalysed by dihydromonapterin reductase / dihydrofolate reductase: A458_16075.
  Dihydrofolate <=> Folate. Dihydrofolate + NAD+ <=> Folate + NADH + H+ (R02235, EC 1.5.1.3). Catalysed by dihydrofolate reductase: A458_01215.
  Folate => Tetrahydrofolate. Tetrahydrofolate + 2 NAD+ <=> Folate + 2 NADH + 2 H+ (R00937, EC 1.5.1.3). Catalysed by dihydrofolate reductase: A458_01215.
  Tetrahydrofolate <=> THF-L-glutamate. ATP + Tetrahydrofolate + L-Glutamate <=> ADP + Orthophosphate + THF-L-glutamate (R00942, EC 6.3.2.17). Catalysed by dihydrofolate synthase / folylpolyglutamate synthase: A458_11870.
  Folate => Tetrahydrofolate. Tetrahydrofolate + 2 NADP+ <=> Folate + 2 NADPH + 2 H+ (R00940, EC 1.5.1.3). Catalysed by dihydrofolate reductase: A458_01215.
  Dihydrofolate <=> Folate. Dihydrofolate + NADP+ <=> Folate + NADPH + H+ (R02236, EC 1.5.1.3). Catalysed by dihydrofolate reductase: A458_01215.
  Tetrahydrobiopterin => 4a-Hydroxytetrahydrobiopterin. L-Phenylalanine + Tetrahydrobiopterin + Oxygen <=> L-Tyrosine + 4a-Hydroxytetrahydrobiopterin (R07211, EC 1.14.16.1). Catalysed by phenylalanine-4-hydroxylase: phhA (A458_03640).
  4a-Hydroxytetrahydrobiopterin => Dihydrobiopterin. 4a-Hydroxytetrahydrobiopterin <=> Dihydrobiopterin + H2O (R04734, EC 4.2.1.96). Catalysed by 4a-hydroxytetrahydrobiopterin dehydratase: phhB (A458_03635).
  7,8-Dihydrobiopterin => Tetrahydrobiopterin. Tetrahydrobiopterin + NADP+ <=> 7,8-Dihydrobiopterin + NADPH + H+ (R11765, EC 1.5.1.3). Catalysed by dihydrofolate reductase: A458_01215.
  Molybdoenzyme molybdenum cofactor => Guanylyl molybdenum cofactor. Molybdoenzyme molybdenum cofactor + GTP <=> Guanylyl molybdenum cofactor + Diphosphate (R11581, EC 2.7.7.77). Catalysed by molybdenum cofactor guanylyltransferase: mobA (A458_12635).
  Molybdoenzyme molybdenum cofactor => Cytidylyl molybdenum cofactor. Molybdoenzyme molybdenum cofactor + CTP <=> Cytidylyl molybdenum cofactor + Diphosphate (R11582, EC 2.7.7.76). Catalysed by molybdenum cofactor cytidylyltransferase: A458_17135.
  Chorismate => 4-Amino-4-deoxychorismate. Chorismate + L-Glutamine <=> 4-Amino-4-deoxychorismate + L-Glutamate (R01716, EC 2.6.1.85). Catalysed by para-aminobenzoate synthetase component I: A458_10655.
  4-Amino-4-deoxychorismate => 4-Aminobenzoate. 4-Amino-4-deoxychorismate <=> 4-Aminobenzoate + Pyruvate (R05553, EC 4.1.3.38). Catalysed by 4-amino-4-deoxychorismate lyase: A458_13850.
  THF-polyglutamate <=> THF-polyglutamate. ATP + THF-polyglutamate(n) + L-Glutamate <=> ADP + Orthophosphate + THF-polyglutamate(n+1) (R04241, EC 6.3.2.17). Catalysed by dihydrofolate synthase / folylpolyglutamate synthase: A458_11870.

Other genes on the map
  [EC:3.1.3.1]
  A458_11555: molybdenum cofactor biosynthesis protein
  moaA (A458_17300): molybdenum cofactor biosynthesis protein

Modules complete in this genome
  Tetrahydrofolate biosynthesis, GTP => THF (M00126)
  PreQ1 biosynthesis, GTP => 7-Aminomethyl-7-deazaguanine (M00988)
